GDP-alpha-D-mannose biosynthesis in Hippocampus comes

Class: Nucleotide-sugar biosynthesis. Proteins placed by automatic annotation (unreviewed entries).

Sub-pathway: alpha-D-mannose 1-phosphate from D-fructose 6-phosphate
Step 1 of 2: mannose-6-phosphate isomerase (EC 5.3.1.8). Genes: ENSHCOG00000008568.1 (A0A3Q2YRV7)
  D-mannose 6-phosphate = D-fructose 6-phosphate [RHEA:12356]
Step 2 of 2: phosphomannomutase (EC 5.4.2.8). Genes: ENSHCOG00000006787.1 (A0A3Q2XKK2), ENSHCOG00000001822.1 (A0A3Q3D2L4)
  alpha-D-mannose 1-phosphate = D-mannose 6-phosphate [RHEA:11140]

Not placed at a step:
Other members. Genes: ENSHCOG00000013742.1 (A0A3Q2Y281)
